Organism: Legionella steelei. Proteins placed by automatic annotation (unreviewed entries).

Sub-pathway: phosphatidylethanolamine from CDP-diacylglycerol
Step 2 of 2: phosphatidylserine decarboxylase (EC 4.1.1.65). Genes: psd (Lste_2590, A0A0W0ZK88)
  a 1,2-diacyl-sn-glycero-3-phospho-L-serine + H(+) = a 1,2-diacyl-sn-glycero-3-phosphoethanolamine + CO2 [RHEA:20828]

Pathway: phosphatidylethanolamine biosynthesis (phospholipid metabolism) in Legionella steelei.
